Glycogen biosynthesis in Agathobacter rectalis ATCC 33656

Class: Glycan biosynthesis. Proteins placed by automatic annotation (unreviewed entries).

Member: glucose-1-phosphate adenylyltransferase (EC 2.7.7.27). Genes: glgC (EUBREC_0451, C4ZBV2), glgC (EUBREC_2216, C4ZCZ3)
  alpha-D-glucose 1-phosphate + ATP + H(+) = ADP-alpha-D-glucose + diphosphate [RHEA:12120]
Member: starch synthase (EC 2.4.1.21). Genes: glgA (EUBREC_1960, C4ZBH0), glgA (EUBREC_2169, C4ZCG3)
  [(1->4)-alpha-D-glucosyl](n) + ADP-alpha-D-glucose = [(1->4)-alpha-D-glucosyl](n+1) + ADP + H(+) [RHEA:18189]
Other members. Genes: glgB (EUBREC_0027, C4Z9I4)
